alpha-Linolenic acid metabolism - Belliella baltica
KEGG pathway bbd00592
Organism: Belliella baltica (Prokaryotes > Bacteria > Bacteroidota > Belliella)
Derived from the reference map by orthology, which does not show that the pathway is active here.
Class: Metabolism > Lipid metabolism

[Reactions]
* OPC8-CoA => trans-2-Enoyl-OPC8-CoA. OPC8-CoA + FAD <=> trans-2-Enoyl-OPC8-CoA + FADH2 (R07888, EC 1.3.3.6). Catalysed by acyl-CoA oxidase: Belba_3185.
* 3-Oxo-OPC8-CoA => OPC6-CoA. OPC6-CoA + Acetyl-CoA <=> CoA + 3-Oxo-OPC8-CoA (R07891, EC 2.3.1.16). Catalysed by acetyl-CoA acyltransferase: Belba_1015.
* OPC6-CoA => trans-2-Enoyl-OPC6-CoA. OPC6-CoA + FAD <=> trans-2-Enoyl-OPC6-CoA + FADH2 (R07892, EC 1.3.3.6). Catalysed by acyl-CoA oxidase: Belba_3185.
* 3-Oxo-OPC6-CoA => OPC4-CoA. OPC4-CoA + Acetyl-CoA <=> CoA + 3-Oxo-OPC6-CoA (R07895, EC 2.3.1.16). Catalysed by acetyl-CoA acyltransferase: Belba_1015.
* OPC4-CoA => trans-2-Enoyl-OPC4-CoA. OPC4-CoA + FAD <=> trans-2-Enoyl-OPC4-CoA + FADH2 (R07896, EC 1.3.3.6). Catalysed by acyl-CoA oxidase: Belba_3185.
* 3-Oxo-OPC4-CoA => (+)-7-Isojasmonic acid CoA. (+)-7-Isojasmonic acid CoA + Acetyl-CoA <=> CoA + 3-Oxo-OPC4-CoA (R07899, EC 2.3.1.16). Catalysed by acetyl-CoA acyltransferase: Belba_1015.
